Cell wall organisation > sporopollenin > exine wall formation > exine patterning factor (NEF1)
Gossypium hirsutum, MapMan bin assignment (PLAZA 5.0)

Identifier: 21.8.3.2
Parent bin: Cell wall organisation > sporopollenin > exine wall formation

Genes assigned to this bin (2):
- Gohir.A01G020200
- Gohir.D01G018800
